A KEGG organism pathway
Organism: Amycolatopsis rhabdoformis (Prokaryotes > Bacteria > Actinomycetota > Amycolatopsis)
Genes are placed on KEGG's reference pathway by orthology. The organism may not use every step.
Only part of this genome's gene assignments is listed here.

## Reactions
- cis-4-Hydroxy-D-proline => 1-Pyrroline-4-hydroxy-2-carboxylate. cis-4-Hydroxy-D-proline + Oxygen <=> 1-Pyrroline-4-hydroxy-2-carboxylate + Hydrogen peroxide (R04221, EC 1.4.3.3). Catalysed by D-amino-acid oxidase: VSH64_02725.
- D-Arginine => D-Ornithine. D-Arginine + H2O <=> D-Ornithine + Urea (R02458, EC 3.5.3.10). Catalysed by guanidinobutyrase / D-arginase: speB (VSH64_02460).
- D-Ornithine => 5-Amino-2-oxopentanoic acid. D-Ornithine + H2O + Oxygen <=> 5-Amino-2-oxopentanoic acid + Ammonia + Hydrogen peroxide (R02457, EC 1.4.3.3). Catalysed by D-amino-acid oxidase: VSH64_02725.
- D-Arginine => 5-Guanidino-2-oxopentanoate. D-Arginine + H2O + Oxygen <=> 5-Guanidino-2-oxopentanoate + Ammonia + Hydrogen peroxide (R02923, EC 1.4.3.3). Catalysed by D-amino-acid oxidase: VSH64_02725.
- L-Arginine <=> D-Arginine (R00567, EC 5.1.1.10). Catalysed by amino-acid racemase: VSH64_27945.
- L-Alanine <=> D-Alanine (R00401, EC 5.1.1.1). Catalysed by alanine racemase: alr (VSH64_41250).
- L-Glutamine <=> D-Glutamine (R00579, EC 5.1.1.10). Catalysed by amino-acid racemase: VSH64_27945.
- D-Glutamine => D-Glutamate. D-Glutamine + H2O <=> D-Glutamate + Ammonia (R01579, EC 3.5.1.2). Catalysed by glutaminase: VSH64_19445; phosphoribosylformylglycinamidine synthase subunit PurQ / glutaminase: purQ (VSH64_35170).
- D-Glutamate => UDP-N-acetylmuramoyl-L-alanyl-D-glutamate. ATP + UDP-N-acetylmuramoyl-L-alanine + D-Glutamate <=> ADP + Orthophosphate + UDP-N-acetylmuramoyl-L-alanyl-D-glutamate (R02783, EC 6.3.2.9). Catalysed by UDP-N-acetylmuramoylalanine--D-glutamate ligase: murD (VSH64_20155).
- L-Glutamate <=> D-Glutamate (R00260, EC 5.1.1.3). Catalysed by glutamate racemase: murI (VSH64_27925).
- L-Serine <=> D-Serine (R00589, EC 5.1.1.10). Catalysed by amino-acid racemase: VSH64_27945.
- L-Ornithine <=> D-Ornithine (R00672, EC 5.1.1.10). Catalysed by amino-acid racemase: VSH64_27945.
- L-Cysteine <=> D-Cysteine (R00903, EC 5.1.1.10). Catalysed by amino-acid racemase: VSH64_27945.
- D-Proline => 1-Pyrroline-2-carboxylate. D-Proline + Oxygen <=> 1-Pyrroline-2-carboxylate + Hydrogen peroxide (R02894, EC 1.4.3.3). Catalysed by D-amino-acid oxidase: VSH64_02725.
- LL-2,6-Diaminoheptanedioate <=> meso-2,6-Diaminoheptanedioate (R02735, EC 5.1.1.7). Catalysed by diaminopimelate epimerase: dapF (VSH64_01060).
- L-Lysine <=> D-Lysine (R00460, EC 5.1.1.10). Catalysed by amino-acid racemase: VSH64_27945.

Name of this pathway: D-Amino acid metabolism - Amycolatopsis rhabdoformis
KEGG pathway arhd00470
Class: Metabolism > Metabolism of other amino acids
